Organism: Zea mays
Source: MapMan bin assignment (MapMan store resource 537)

Genes assigned to this bin (2):
- LOC100277636 (Mitotic spindle checkpoint protein MAD2)
- LOC542621 (cell cycle checkpoint protein MAD2 homolog)

MapMan bin: Cell division > cell cycle organisation > sister chromatid separation > spindle assembly checkpoint machinery > checkpoint protein (MAD2)
Identifier: 13.2.5.5.4
Parent bin: Cell division > cell cycle organisation > sister chromatid separation > spindle assembly checkpoint machinery
